Lipoprotein biosynthesis (diacylglyceryl transfer) in [Actinomadura] parvosata subsp. kistnae

Class: Protein modification. Proteins placed by automatic annotation (unreviewed entries).

Member: phosphatidylglycerol--prolipoprotein diacylglyceryl transferase (EC 2.5.1.145). Genes: lgt (BKM31_27825, A0A1V0A3H2), lgt (BKM31_21775, A0A1V0AK19)
  L-cysteinyl-[prolipoprotein] + a 1,2-diacyl-sn-glycero-3-phospho-(1'-sn-glycerol) = an S-1,2-diacyl-sn-glyceryl-L-cysteinyl-[prolipoprotein] + sn-glycerol 1-phosphate + H(+) [RHEA:56712]
